RNA biosynthesis > transcriptional regulation > transcription factor (TUB)
Avicennia marina, MapMan bin assignment (PLAZA 5.0)

Identifier: 15.5.21
Parent bin: RNA biosynthesis > transcriptional regulation

Genes assigned to this bin (16):
MSTRG.11219, MSTRG.14235, MSTRG.15267, MSTRG.17422, MSTRG.10052, MSTRG.5249, MSTRG.16551, MSTRG.14963, MSTRG.1365, MSTRG.21598, MSTRG.25183, MSTRG.23513, MSTRG.6680, MSTRG.18191, MSTRG.27833, MSTRG.3955
